Nicotinate and nicotinamide metabolism - Metallumcola ferriviriculae
KEGG pathway dbc00760
Organism: Metallumcola ferriviriculae (Prokaryotes > Bacteria > Clostridia > Metallumcola)
Projected from a reference pathway through KEGG orthologs, so not all of it need apply to this organism.
Only part of this genome's gene assignments is listed here.
Class: Metabolism > Metabolism of cofactors and vitamins

NAD biosynthesis, aspartate => quinolinate => NAD (module M00115, partly present):
1. L-Aspartate => Iminoaspartate. Reaction R00481 or R07410 or R07407.
2. Iminoaspartate => Quinolinate. Reaction R04292.
3. Quinolinate => Nicotinate D-ribonucleotide. Nicotinate D-ribonucleotide + Diphosphate + CO2 <=> Quinolinate + 5-Phospho-alpha-D-ribose 1-diphosphate (R03348, EC 2.4.2.19). Catalysed by nicotinate-nucleotide pyrophosphorylase (carboxylating): MFMK1_001325.
4. Nicotinate D-ribonucleotide <=> Deamino-NAD+. ATP + Nicotinate D-ribonucleotide <=> Diphosphate + Deamino-NAD+ (R03005, EC 2.7.7.18). Catalysed by nicotinate-nucleotide adenylyltransferase: nadD (MFMK1_001053).
5. Deamino-NAD+ => NAD+. ATP + Deamino-NAD+ + Ammonia <=> AMP + Diphosphate + NAD+ (R00189, EC 6.3.1.5). Catalysed by NAD+ synthase: nadE (MFMK1_003072).

Further reactions:
- Nicotinate D-ribonucleotide => Nicotinate D-ribonucleoside. Nicotinate D-ribonucleotide + H2O <=> Nicotinate D-ribonucleoside + Orthophosphate (R03346, EC 3.1.3.5). Catalysed by 5'/3'-nucleotidase: surE (MFMK1_002275).
- Deamino-NAD+ => Nicotinate D-ribonucleotide. Deamino-NAD+ + H2O <=> AMP + Nicotinate D-ribonucleotide (R03004, EC 3.6.1.22). Catalysed by NAD+ diphosphatase: nudC (MFMK1_001334).
- NAD+ => Nicotinamide D-ribonucleotide. NAD+ + H2O <=> AMP + Nicotinamide D-ribonucleotide (R00103, EC 3.6.1.22). Catalysed by NAD+ diphosphatase: nudC.
- Nicotinamide D-ribonucleotide <=> NAD+. ATP + Nicotinamide D-ribonucleotide <=> Diphosphate + NAD+ (R00137, EC 2.7.7.18). Catalysed by nicotinate-nucleotide adenylyltransferase: nadD.
- Nicotinamide D-ribonucleotide => Nicotinamide-beta-riboside. Nicotinamide D-ribonucleotide + H2O <=> Nicotinamide-beta-riboside + Orthophosphate (R02323, EC 3.1.3.5). Catalysed by 5'/3'-nucleotidase: surE.
